L-kynurenine degradation in Hymenobacter actinosclerus

Class: Amino-acid degradation. Proteins placed by automatic annotation (unreviewed entries).

Sub-pathway: L-alanine and anthranilate from L-kynurenine
Step 1 of 1: kynureninase (EC 3.7.1.3). Genes: kynU (SAMN04487998_3191, A0A1I0I7U8)
  3-hydroxy-L-kynurenine + H2O = 3-hydroxyanthranilate + L-alanine + H(+) [RHEA:25143]
  L-kynurenine + H2O = anthranilate + L-alanine + H(+) [RHEA:16813]
